Organism: Allosphingosinicella humi. Proteins placed by automatic annotation (unreviewed entries).

Member: L-erythrulose-1-phosphate isomerase (EC 5.3.1.33). Genes: tpiA (DF286_14645, A0A2U2IZ47)
  L-erythrulose 1-phosphate = D-erythrulose 4-phosphate [RHEA:49588]

Pathway: erythritol degradation (carbohydrate metabolism) in Allosphingosinicella humi.
